DUMP biosynthesis in Schumannella luteola

Class: Pyrimidine metabolism. Proteins placed by automatic annotation (unreviewed entries).

Sub-pathway: dUMP from dCTP
Step 1 of 1: dCTP deaminase (dUMP-forming) (EC 3.5.4.30). Genes: dcd (BJ979_000795, A0A852YKB3)
  dCTP + 2 H2O = dUMP + NH4(+) + diphosphate [RHEA:19205]

Sub-pathway: dUMP from dCTP (dUTP route)
Step 2 of 2: dUTP diphosphatase (EC 3.6.1.23). Genes: dut (BJ979_002506, A0A852YF01)
  dUTP + H2O = dUMP + diphosphate + H(+) [RHEA:10248]
